L-proline degradation into L-glutamate in Gracilibacillus orientalis

Class: Amino-acid degradation. Proteins placed by automatic annotation (unreviewed entries).

Sub-pathway: L-glutamate from L-proline
Step 1 of 2: proline dehydrogenase (EC 1.5.5.2). Genes: SAMN04487943_11156 (A0A1I4PGV7)
  L-proline + a quinone = (S)-1-pyrroline-5-carboxylate + a quinol + H(+) [RHEA:23784]
